Organism: Beta vulgaris
Source: MapMan bin assignment (PLAZA 5.0)

Genes assigned to this bin (2):
- EL10Ac7g18243
- EL10Ac1g00015

MapMan bin: Solute transport > channels > fluoride anion export channel (FEX)
Identifier: 24.3.16
Parent bin: Solute transport > channels
